L-proline biosynthesis in Pseudobythopirellula maris

Class: Amino-acid biosynthesis. Proteins placed by automatic annotation (unreviewed entries).

Sub-pathway: L-glutamate 5-semialdehyde from L-glutamate
Step 1 of 2: glutamate 5-kinase (EC 2.7.2.11). Genes: proB (Mal64_28850, A0A5C5ZJB6)
  L-glutamate + ATP = L-glutamyl 5-phosphate + ADP [RHEA:14877]
Step 2 of 2: glutamate-5-semialdehyde dehydrogenase (EC 1.2.1.41). Genes: proA (Mal64_18660, A0A5C5ZMR2)
  L-glutamate 5-semialdehyde + phosphate + NADP(+) = L-glutamyl 5-phosphate + NADPH + H(+) [RHEA:19541]

Sub-pathway: L-proline from L-glutamate 5-semialdehyde
Step 1 of 1: pyrroline-5-carboxylate reductase (EC 1.5.1.2). Genes: proC (Mal64_36780, A0A5C5ZI35)
  L-proline + NADP(+) = (S)-1-pyrroline-5-carboxylate + NADPH + 2 H(+) [RHEA:14109]
  L-proline + NAD(+) = (S)-1-pyrroline-5-carboxylate + NADH + 2 H(+) [RHEA:14105]
